MapMan bin: RNA processing > organelle machinery > pre-RNA splicing > plastidial RNA splicing > CFM-type splicing factor families > splicing factor (CFM4)
Species: Marchantia polymorpha
Database: MapMan bin assignment (MapMan store resource 538)
Identifier: 16.6.1.1.1.5
Parent bin: RNA processing > organelle machinery > pre-RNA splicing > plastidial RNA splicing > CFM-type splicing factor families

Genes assigned to this bin (1):
- mapoly0113s0060
